NADH dehydrogenase in Thioalkalivibrio nitratireducens DSM 14787

Genome GCF_000321415.2 (Gammaproteobacteria); 14 of 15 orthologous groups present.

- NuoB, NADH:ubiquinone oxidoreductase 20 kD subunit (chain B) or related Fe-S oxidoreductase (COG0377; EC 7.1.1.2): TVNIR_RS09200 (WP_015258744.1, 164 aa), TVNIR_RS14750 (WP_015259869.1, 158 aa)
- NuoD, NADH:ubiquinone oxidoreductase 49 kD subunit (chain D) (COG0649; EC 7.1.1.2): TVNIR_RS09190 (WP_043739558.1, 408 aa), TVNIR_RS14740 (WP_015259867.1, 417 aa)
- NuoK, NADH:ubiquinone oxidoreductase subunit 11 or 4L (chain K) (COG0713; EC 7.1.1.2): TVNIR_RS09155 (WP_015258734.1, 100 aa), TVNIR_RS14705 (WP_015259860.1, 101 aa)
- NuoA, NADH:ubiquinone oxidoreductase subunit 3 (chain A) (COG0838; EC 7.1.1.2): TVNIR_RS09205 (WP_015258745.1, 150 aa), TVNIR_RS14755 (WP_015259870.1, 118 aa)
- NuoJ, NADH:ubiquinone oxidoreductase subunit 6 (chain J) (COG0839; EC 7.1.1.2): TVNIR_RS09160 (WP_015258735.1, 187 aa), TVNIR_RS14710 (WP_015259861.1, 214 aa)
- NuoC, NADH:ubiquinone oxidoreductase 27 kD subunit (chain C) (COG0852; EC 7.1.1.2): TVNIR_RS09195 (WP_015258743.1, 157 aa), TVNIR_RS14745 (WP_015259868.1, 240 aa)
- NuoH, NADH:ubiquinone oxidoreductase subunit 1 (chain H) (COG1005; EC 7.1.1.2): TVNIR_RS09170 (WP_015258738.1, 385 aa), TVNIR_RS14720 (WP_015259863.1, 354 aa)
- NuoN, NADH:ubiquinone oxidoreductase subunit 2 (chain N) (COG1007; EC 7.1.1.2): TVNIR_RS09140 (WP_015258731.1, 460 aa), TVNIR_RS14690 (WP_015259857.1, 484 aa)
- NuoM, NADH:ubiquinone oxidoreductase subunit 4 (chain M) (COG1008; EC 7.1.1.2): TVNIR_RS09145 (WP_015258732.1, 515 aa), TVNIR_RS14695 (WP_015259858.1, 508 aa)
- NuoL, Membrane H+-translocase/NADH:ubiquinone oxidoreductase subunit 5 (chain L)/Multisubunit Na+/H+ antiporter, MnhA subunit (COG1009; EC 7.1.1.2): TVNIR_RS09150 (WP_015258733.1, 626 aa), TVNIR_RS11160 (WP_015259130.1, 783 aa), TVNIR_RS14700 (WP_015259859.1, 667 aa)
- NuoG, NADH dehydrogenase/NADH:ubiquinone oxidoreductase 75 kD subunit (chain G) (COG1034; EC 7.1.1.2): TVNIR_RS09175 (WP_015258739.1, 476 aa), TVNIR_RS14725 (WP_015259864.1, 793 aa)
- NuoI, Formate hydrogenlyase subunit 6/NADH:ubiquinone oxidoreductase 23 kD subunit (chain I) (COG1143; EC 7.1.1.2): TVNIR_RS09165 (WP_083499418.1, 214 aa), TVNIR_RS14715 (WP_015259862.1, 162 aa)
- NuoF, NADH:ubiquinone oxidoreductase, NADH-binding 51 kD subunit (chain F) (COG1894; EC 7.1.1.2): TVNIR_RS09180 (WP_015258740.1, 437 aa), TVNIR_RS14730 (WP_015259865.1, 426 aa)
- NuoE, NADH:ubiquinone oxidoreductase 24 kD subunit (chain E) (COG1905; EC 7.1.1.2): TVNIR_RS09185 (WP_157092241.1, 154 aa), TVNIR_RS14735 (WP_015259866.1, 167 aa)
Not found in this genome: NDUFA12 (COG3761)
